One subsystem of EMBL GEMs Halarsenatibacter silvermanii SLAS 1, a genome-scale metabolic model of Halarsenatibacter silvermanii SLAS 1: 3 reactions and 2 genes.
The model file names no subsystems; reactions are grouped by the subsystem or pathway that their identifiers have in BiGG, VMH, KEGG or MetaCyc, so a group may be only a fragment of its pathway.

1. Isobutyryl-CoA mutase, EC 5.4.99.13
   Butanoyl-CoA <=> Isobutyryl-CoA  (cytosol)

2. 3-oxoacid CoA-transferase (Succinyl-CoA: acetoacetate), EC 2.8.3.5
   Acetoacetate + Succinyl-CoA => Acetoacetyl-CoA + Succinate  (cytosol)
   Genes: WP_089761286.1

3. Pyruvate,phosphate dikinase., EC 2.7.9.1
   ATP + Phosphate + Pyruvate => AMP + H+ + Phosphoenolpyruvate + Diphosphate  (cytosol)
   Genes: WP_089761762.1

Genes: WP_089761286.1, WP_089761762.1

Subsystem: Central Metabolism